PINK1-PRKN Mediated Mitophagy

Organism: Drosophila melanogaster
Source: Reactome R-DME-5205685; GO: macroautophagy (GO:0016236)

Inferred computationally, by protein orthology, from the curated human pathway; names of forms and residue numbers follow that pathway's proteins.

Parent pathway: Mitophagy

Evidence (PubMed): 34933320, 25527497, 22724072, 35491809, 21179058, 25474007, 25969509, 22910362, 34875213, 26266977, 24189060, 26365381, 24660806, 24784582, 29475881

Steps, following the curated links (steps without a link are placed after those that make their inputs):

Reaction 1: Uncleaved Pink1 accumulates in damaged mitochondria
Inputs: PINK1 [mitochondrial intermembrane space]
Outputs: PINK1 [mitochondrial outer membrane]
Evidence (PubMed): 21194381, 21115803, 20126261
Leads to: step 2

Reaction 2: PINK1 is autophosphorylated
Inputs: 4 ATP [cytosol] + 2 PINK1 [mitochondrial outer membrane]
Outputs: p-S228,S402-PINK1:p-S228,S402-PINK1 [mitochondrial outer membrane] + 4 ADP [cytosol]
Catalyst: PINK1 [mitochondrial outer membrane], protein serine/threonine kinase activity (EC 2.7.11.-)
Where:
  p-S228,S402-PINK1:p-S228,S402-PINK1 = complex of 2 p-S228,S402-PINK1 (Pink1)
  p-S228,S402-PINK1 (Pink1): with O-phospho-L-serine at 228, O-phospho-L-serine at 402
Evidence (PubMed): 24189060, 25527497, 34933320, 22910362, 34875213, 29475881
Leads to: step 3, step 11

Reaction 3: PINK1 phosphorylates Ub on MOM proteins
Inputs: ATP [cytosol] + Ub-MOM proteins [mitochondrial outer membrane]
Outputs: ADP [cytosol] + p-S65-Ub:MOM proteins [mitochondrial outer membrane]
Catalyst: p-S228,S402-PINK1:p-S228,S402-PINK1 [mitochondrial outer membrane], protein serine/threonine kinase activity (active unit: p-S228,S402-PINK1 (Pink1)) (EC 2.7.11.-)
Where:
  Ub-MOM proteins = any of Ub-TOMM20 (Tom20), Homologues of Ub-MFN2, Ub-MFN1 (Marf), Homologues of Ub-VDAC1, Homologues of Ub-VDAC2, Ub-VDAC1 (porin), Ub-MTERFD1 (mTerf3)
  Ub-TOMM20 (Tom20): with ubiquitinylated lysine
  Homologues of Ub-MFN2 = any of Ub-MFN2 (fzo), Ub-MFN2 (Marf)
  Ub-MFN2 (fzo): with ubiquitinylated lysine
  Ub-MFN2 (Marf): with ubiquitinylated lysine
  Ub-MFN1 (Marf): with ubiquitinylated lysine
  Homologues of Ub-VDAC1 = any of Ub-VDAC1 (porin), Ub-VDAC1 (Porin2), CG31722 (CG17139)(2-283), CG31722-B (CG17140)(2-283)
  Ub-VDAC1 (porin): with ubiquitinylated lysine
  Ub-VDAC1 (Porin2): with ubiquitinylated lysine
  CG31722 (CG17139)(2-283): with ubiquitinylated lysine
  CG31722-B (CG17140)(2-283): with ubiquitinylated lysine
  Homologues of Ub-VDAC2 = any of Ub-VDAC2 (porin), Ub-VDAC2 (Porin2), CG31722 (CG17139)(2-294), CG31722-B (CG17140)(2-294)
  Ub-VDAC2 (porin): with ubiquitinylated lysine
  Ub-VDAC2 (Porin2): with ubiquitinylated lysine
  CG31722 (CG17139)(2-294): with ubiquitinylated lysine
  CG31722-B (CG17140)(2-294): with ubiquitinylated lysine
  Ub-MTERFD1 (mTerf3): with ubiquitinylated lysine
  p-S65-Ub:MOM proteins = any of p-S65-Ub:TOMM20 (Tom20), Homologues of p-S65-Ub:MFN2, p-S65-Ub:MFN1 (Marf), Homologues of p-S65-Ub:VDAC1, Homologues of p-S65-Ub:VDAC2, p-S65-Ub:VDAC1 (porin), p-S65-Ub:MTERFD1 (mTerf3)
  p-S65-Ub:TOMM20 (Tom20): with ubiquitinylated lysine
  Homologues of p-S65-Ub:MFN2 = any of p-S65-Ub:MFN2 (fzo), p-S65-Ub:MFN2 (Marf)
  p-S65-Ub:MFN2 (fzo): with ubiquitinylated lysine
  p-S65-Ub:MFN2 (Marf): with ubiquitinylated lysine
  p-S65-Ub:MFN1 (Marf): with ubiquitinylated lysine
  Homologues of p-S65-Ub:VDAC1 = any of p-S65-Ub:VDAC1 (porin), p-S65-Ub:VDAC1 (Porin2), CG31722 (CG17139)(2-283), CG31722-B (CG17140)(2-283)
  p-S65-Ub:VDAC1 (porin): with ubiquitinylated lysine
  p-S65-Ub:VDAC1 (Porin2): with ubiquitinylated lysine
  Homologues of p-S65-Ub:VDAC2 = any of p-S65-Ub:VDAC2 (porin), p-S65-Ub:VDAC2 (Porin2), CG31722 (CG17139)(2-294), CG31722-B (CG17140)(2-294)
  p-S65-Ub:VDAC2 (porin): with ubiquitinylated lysine
  p-S65-Ub:VDAC2 (Porin2): with ubiquitinylated lysine
  p-S65-Ub:MTERFD1 (mTerf3): with ubiquitinylated lysine
Evidence (PubMed): 25284222, 35491809, 24751536, 24660806, 25474007, 25969509, 24784582, 34974192, 26116755
Leads to: step 4

Reaction 4: PRKN binds p-S-Ub:MOM proteins
Inputs: PRKN (park) [cytosol] + p-S65-Ub:MOM proteins [mitochondrial outer membrane]
Outputs: PRKN:Ub-MOM proteins [mitochondrial outer membrane]
Where:
  PRKN:Ub-MOM proteins = complex of PRKN (park), p-S65-Ub:MOM proteins
Evidence (PubMed): 25284222, 35491809, 23754282, 24751536, 26254304, 25375667, 25474007, 28980524, 28276439, 25969509, 26254305, 34974192, 19966284, 20126261, 24660806, 24784582, 20404107, 26116755
Leads to: step 5, step 11

Reaction 5: PRKN ubiquitinates MOM substrates
Inputs: 3 Ub:Ub-UBE2D2,UBE2D3,UBE2N:UBE2V1,UBE2L3 [cytosol] + p-S65-PRKN:Ub-MOM proteins [mitochondrial outer membrane]
Outputs: p-S65-PRKN (park) [cytosol] + PolyUb-MOM substrates of PRKN [mitochondrial outer membrane] + 3 UBE2D2,UBE2D3,UBE2N:UBE2V1,UBE2L3 [cytosol]
Catalyst: p-S65-PRKN:Ub-MOM proteins [mitochondrial outer membrane], ubiquitin-protein transferase activity (active unit: p-S65-PRKN (park)) (EC 6.3.2.19)
Where:
  Ub:Ub-UBE2D2,UBE2D3,UBE2N:UBE2V1,UBE2L3 = complex of ubiquitin, Ub-UBE2D2,UBE2D3,UBE2N:UBE2V1,UBE2L3
  ubiquitin = any of UBI-P63E 12 (RpL40), Ubi-p5E(1-76), UBI-P63E 1, UBI-P63E 2, UBI-P63E 3, UBI-P63E 11 (RpS27A), RpS27A(77-152)
  Ub-UBE2D2,UBE2D3,UBE2N:UBE2V1,UBE2L3 = any of Ub-C86-UBE2L3 (Ubc10), Ub-C87-UBE2N:UBE2V1
  Ub-C86-UBE2L3 (Ubc10): with S-(glycyl)-L-cysteine (Cys-Gly) at 86
  Ub-C87-UBE2N:UBE2V1 = complex of Uev1A, Ub-C87-UBE2N (ben)
  Ub-C87-UBE2N (ben): with S-(glycyl)-L-cysteine (Cys-Gly) at 87
  p-S65-PRKN:Ub-MOM proteins = complex of p-S65-PRKN (park), p-S65-Ub:MOM proteins
  p-S65-PRKN (park): with O-phospho-L-serine at 65
  PolyUb-MOM substrates of PRKN = any of K63polyUb-MOM proteins, K48polyUb-MOM proteins
  K63polyUb-MOM proteins = any of K63polyUb-MFN1 (Marf), Homologues of K63polyUb-MFN2, K63polyUb-MTERFD1 (mTerf3), Homologues of K63polyUb-VDAC1, K63polyUb-TOMM20 (Tom20), Homologues of K63polyUb-VDAC2, K63polyUb-VDAC1 (porin)
  K63polyUb-MFN1 (Marf): with ubiquitinylated lysine
  Homologues of K63polyUb-MFN2 = any of K63polyUb-MFN2 (fzo), K63polyUb-MFN2 (Marf)
  K63polyUb-MFN2 (fzo): with ubiquitinylated lysine
  K63polyUb-MFN2 (Marf): with ubiquitinylated lysine
  K63polyUb-MTERFD1 (mTerf3): with ubiquitinylated lysine
  Homologues of K63polyUb-VDAC1 = any of K63polyUb-VDAC1 (porin), K63polyUb-VDAC1 (Porin2), CG31722 (CG17139)(2-283), CG31722-B (CG17140)(2-283)
  K63polyUb-VDAC1 (porin): with ubiquitinylated lysine
  K63polyUb-VDAC1 (Porin2): with ubiquitinylated lysine
  K63polyUb-TOMM20 (Tom20): with ubiquitinylated lysine
  Homologues of K63polyUb-VDAC2 = any of K63polyUb-VDAC2 (porin), K63polyUb-VDAC2 (Porin2), CG31722 (CG17139)(2-294), CG31722-B (CG17140)(2-294)
  K63polyUb-VDAC2 (porin): with ubiquitinylated lysine
  K63polyUb-VDAC2 (Porin2): with ubiquitinylated lysine
  K48polyUb-MOM proteins = any of K48polyUb-MFN1 (Marf), Homologues of K48polyUb-MFN2, K48polyUb-MTERFD1 (mTerf3), Homologues of K48polyUb-VDAC1, K48polyUb-TOMM20 (Tom20), Homologues of K48polyUb-VDAC2
  K48polyUb-MFN1 (Marf): with ubiquitinylated lysine
  Homologues of K48polyUb-MFN2 = any of K48polyUb-MFN2 (fzo), K48polyUb-MFN2 (Marf)
  K48polyUb-MFN2 (fzo): with ubiquitinylated lysine
  K48polyUb-MFN2 (Marf): with ubiquitinylated lysine
  K48polyUb-MTERFD1 (mTerf3): with ubiquitinylated lysine
  Homologues of K48polyUb-VDAC1 = any of K48polyUb-VDAC1 (porin), K48polyUb-VDAC1 (Porin2), CG31722 (CG17139)(2-283), CG31722-B (CG17140)(2-283)
  K48polyUb-VDAC1 (porin): with ubiquitinylated lysine
  K48polyUb-VDAC1 (Porin2): with ubiquitinylated lysine
  K48polyUb-TOMM20 (Tom20): with ubiquitinylated lysine
  Homologues of K48polyUb-VDAC2 = any of K48polyUb-VDAC2 (porin), K48polyUb-VDAC2 (Porin2), CG31722 (CG17139)(2-294), CG31722-B (CG17140)(2-294)
  K48polyUb-VDAC2 (porin): with ubiquitinylated lysine
  K48polyUb-VDAC2 (Porin2): with ubiquitinylated lysine
  UBE2D2,UBE2D3,UBE2N:UBE2V1,UBE2L3 = any of UBE2N:UBE2V1, Ubc10(1-154)
  UBE2N:UBE2V1 = complex of ben, Uev1A
Evidence (PubMed): 35409068, 32047033, 33438778, 24852371, 29995846, 23661642, 36631489, 35042405, 29656925, 20098416, 23060438, 25284222, 31110043, 23754282, 25375667, 29967542, 28276439, 24906799, 26254305, 27667366, 34767452, 19432818, 30446597, 29676259, 23503661, 21173115, 24928900, 21408142
Leads to: step 6, step 10

Reaction 6: OPTN, TBK1 bind ubiquitinated MOM proteins
Inputs: K63polyUb-MOM proteins [mitochondrial outer membrane] + TBK1 (IKKepsilon) [cytosol] + OPTN (key) [cytosol]
Outputs: TBK1:OPTN:K63-polyUb-mitochondrial proteins [cytosol]
Where:
  TBK1:OPTN:K63-polyUb-mitochondrial proteins = complex of K63polyUb-MOM proteins, TBK1 (IKKepsilon), OPTN (key)
Evidence (PubMed): 27538435, 25294927, 21862579, 27552911, 35491809, 20174559, 33438778, 38287189, 27035970, 36538890, 29995846, 29394115, 33783320, 27620379, 18307994, 26266977, 34099552, 26365381, 32556086, 35364016, 26376340, 27086836
Leads to: step 7

Reaction 7: TBK1 is phosphorylated within TBK1:OPTN:Ub-mitochondrial proteins
Inputs: ATP [cytosol] + TBK1:OPTN:K63-polyUb-mitochondrial proteins [cytosol]
Outputs: p-S172-TBK1:OPTN:K63polyUb-mitochondrial proteins [mitochondrial outer membrane] + ADP [cytosol]
Where:
  p-S172-TBK1:OPTN:K63polyUb-mitochondrial proteins = complex of K63polyUb-MOM proteins, OPTN (key), p-S172-TBK1 (IKKepsilon)
  p-S172-TBK1 (IKKepsilon): with O-phospho-L-serine at 172
Evidence (PubMed): 34099552, 26365381, 25972374, 22619329, 27035970, 38287189, 29394115
Leads to: step 8

Reaction 8: p-S-TBK1 phosphorylates OPTN
Inputs: ATP [cytosol] + p-S172-TBK1:OPTN:K63polyUb-mitochondrial proteins [mitochondrial outer membrane]
Outputs: ADP [cytosol] + p-S172-TBK1:p-S177-OPTN:K63polyUb-mitochondrial proteins [mitochondrial outer membrane]
Catalyst: p-S172-TBK1:OPTN:K63polyUb-mitochondrial proteins [mitochondrial outer membrane], protein serine/threonine kinase activity (active unit: p-S172-TBK1 (IKKepsilon)) (EC 2.7.11.-)
Where:
  p-S172-TBK1:p-S177-OPTN:K63polyUb-mitochondrial proteins = complex of K63polyUb-MOM proteins, p-S177,S473,S513-OPTN (key), p-S172-TBK1 (IKKepsilon)
  p-S177,S473,S513-OPTN (key): with O-phospho-L-serine at 177, O-phospho-L-serine at 473, O-phospho-L-serine at 513
Evidence (PubMed): 25294927, 21862579, 20174559, 33438778, 27035970, 36538890, 29394115, 27620379, 18307994, 34099552, 26365381, 32556086, 35364016
Leads to: step 9

Reaction 9: OPTN binds ATG9A
Inputs: Atg9 [phagophore assembly site membrane] + p-S172-TBK1:p-S177-OPTN:K63polyUb-mitochondrial proteins [mitochondrial outer membrane]
Outputs: ATG9A:p-S172-TBK1:p-S177-OPTN:K63polyUb-mitochondrial proteins [mitochondrial outer membrane]
Where:
  ATG9A:p-S172-TBK1:p-S177-OPTN:K63polyUb-mitochondrial proteins = complex of Atg9, p-S172-TBK1:p-S177-OPTN:K63polyUb-mitochondrial proteins
Evidence (PubMed): 32509328, 32556086, 22826123

Reaction 10: p62 binds ubiquitinated mitochondrial substrates
Inputs: SQSTM1 (ref(2)P) [cytosol] + K48polyUb-MOM proteins [mitochondrial outer membrane]
Outputs: K48polyUB Mitophagy Substrates:SQSTM1 [mitochondrial outer membrane]
Where:
  K48polyUB Mitophagy Substrates:SQSTM1 = complex of SQSTM1 (ref(2)P), K48polyUb-MOM proteins
Evidence (PubMed): 20712405

Reaction 11: PINK1 phosphorylates PRKN at S65
Inputs: ATP [cytosol] + PRKN:Ub-MOM proteins [mitochondrial outer membrane]
Outputs: ADP [cytosol] + p-S65-PRKN:Ub-MOM proteins [mitochondrial outer membrane]
Catalyst: p-S228,S402-PINK1:p-S228,S402-PINK1 [mitochondrial outer membrane], protein serine/threonine kinase activity (active unit: p-S228,S402-PINK1 (Pink1)) (EC 2.7.11.-)
Evidence (PubMed): 23754282, 22724072, 24751536, 26254304, 25375667, 29967542, 25474007, 28980524, 28276439, 25969509, 29995846, 26254305, 34974192, 19966284, 23661642, 20126261, 24660806, 28007983, 24784582, 20404107, 26116755

Reaction 12: Pink1 is cleaved on healthy mitochondria
Inputs: PINK1
Outputs: PINK1(111-581) (Pink1)
Compartment: mitochondrial intermembrane space
Evidence (PubMed): 21194381, 21115803, 20126261

Members (21): Atg9, CG17139, CG17140, IKKepsilon, Marf, Pink1, Porin2, RpL40, RpS27A, Tom20, Ubc10, Ubi-p5E, Ubi-p63E, Uev1A, ben, fzo, key, mTerf3, park, porin, ref(2)P